L-threonine biosynthesis in Labedella endophytica

Class: Amino-acid biosynthesis. Proteins placed by automatic annotation (unreviewed entries).

Sub-pathway: L-threonine from L-aspartate
Step 1 of 5: aspartate kinase (EC 2.7.2.4). Genes: ELQ94_08075 (A0A3S0VBC9)
  L-aspartate + ATP = 4-phospho-L-aspartate + ADP [RHEA:23776]
Step 2 of 5: aspartate-semialdehyde dehydrogenase (EC 1.2.1.11). Genes: asd (ELQ94_08070, A0A3S0XNK1)
  L-aspartate 4-semialdehyde + phosphate + NADP(+) = 4-phospho-L-aspartate + NADPH + H(+) [RHEA:24284]
Step 3 of 5: homoserine dehydrogenase (EC 1.1.1.3). Genes: ELQ94_06520 (A0A3S1CS94)
  L-homoserine + NAD(+) = L-aspartate 4-semialdehyde + NADH + H(+) [RHEA:15757]
  L-homoserine + NADP(+) = L-aspartate 4-semialdehyde + NADPH + H(+) [RHEA:15761]
Step 4 of 5: homoserine kinase (EC 2.7.1.39). Genes: thrB (ELQ94_06515, A0A3S0X7J3)
  L-homoserine + ATP = O-phospho-L-homoserine + ADP + H(+) [RHEA:13985]
